Organism: Vaccinium macrocarpon
Source: MapMan bin assignment (PLAZA 5.0)

Genes assigned to this bin (1):
- vmacro18671

MapMan bin: Multi-process regulation > phosphatidylinositol and inositol phosphate system > degradation > inositol-polyphosphate 1-phosphatase (SAL)
Identifier: 27.5.2.3
Parent bin: Multi-process regulation > phosphatidylinositol and inositol phosphate system > degradation
